A KEGG organism pathway
Organism: Pituophis catenifer annectens (San Diego gophersnake) (Eukaryotes > Animals > Reptiles > Squamata)
Genes are placed on KEGG's reference pathway by orthology. The organism may not use every step.

[Genes]
* POLE3 (139325637): (RefSeq) DNA polymerase epsilon subunit 3 [K02326; EC 2.7.7.7]
* RUVBL1 (139309523): (RefSeq) ruvB-like 1 [K04499; EC 5.6.2.4]
* UCHL5 (139313829): ubiquitin carboxyl-terminal hydrolase L5 [K05610; EC 3.4.19.12]
* ACTG1 (139312694): (RefSeq) actin, cytoplasmic 2 [K05692]
* 139324148: actin, cytoplasmic type 5-like [K05692]
* 139324157: actin-87E-like isoform X1 [K05692]
* 139324158: actin-87E-like isoform X1 [K05692]
* ACTB (139325348): (RefSeq) actin, cytoplasmic 1 [K05692]
* HDAC1 (139321445): (RefSeq) histone deacetylase 1 isoform X1 [K06067; EC 3.5.1.98]
* HDAC2 (139323760): (RefSeq) histone deacetylase 2 [K06067; EC 3.5.1.98]
* TRRAP (139325463): (RefSeq) LOW QUALITY PROTEIN: transformation/transcription domain-associated protein [K08874]
* YY1 (139315512): (RefSeq) transcriptional repressor protein YY1 isoform X1 [K09201]
* RBBP4 (139321354): (RefSeq) histone-binding protein RBBP4 isoform X1 [K10752]
* 139310782: histone H2A type 2-C-like [K11251]
* 139310785: histone H2A type 2-C-like [K11251]
* 139310787: histone H2A type 2-C [K11251]
* 139312157: histone H2A-like [K11251]
* 139312280: histone H2A type 2-B-like [K11251]
* MACROH2A1 (139312469): (RefSeq) core histone macro-H2A.1 isoform X1 [K11251]
* 139316318: histone H2A type 1-H-like [K11251]
* MACROH2A2 (139318768): (RefSeq) core histone macro-H2A.2 isoform X1 [K11251]
* H2AZ1 (139320766): (RefSeq) histone H2A.Z [K11251]
* H2AX (139323062): (RefSeq) histone H2AX [K11251]
* 139324581: histone H2A-IV-like [K11251]
* 139324593: histone H2A type 2-C-like [K11251]
* 139324594: histone H2A type 2-C-like [K11251]
* 139324986: histone H2A type 2-C-like [K11251]
* KAT5 (139321698): (RefSeq) histone acetyltransferase KAT5 isoform X1 [K11304; EC 2.3.1.48]
* ING3 (139319045): (RefSeq) inhibitor of growth protein 3 isoform X1 [K11319]
* EP400 (139322479): (RefSeq) LOW QUALITY PROTEIN: E1A-binding protein p400 [K11320; EC 5.6.2.-]
* 139310216: bromodomain-containing protein 8-like [K11321]
* BRD8 (139312387): (RefSeq) bromodomain-containing protein 8 isoform X1 [K11321]
* EPC1 (139317545): (RefSeq) enhancer of polycomb homolog 1 isoform X1 [K11322]
* EPC2 (139317546): (RefSeq) enhancer of polycomb homolog 2 isoform X1 [K11322]
* DMAP1 (139314096): (RefSeq) DNA methyltransferase 1-associated protein 1 [K11324]
* MORF4L1 (139324184): (RefSeq) mortality factor 4-like protein 1 [K11339]
* ACTL6A (139317959): (RefSeq) actin-like protein 6A isoform X1 [K11340]
* YEATS4 (139319204): (RefSeq) YEATS domain-containing protein 4 isoform X1 [K11341]
* MRGBP (139314484): (RefSeq) MRG/MORF4L-binding protein [K11343]
* MEAF6 (139320953): (RefSeq) chromatin modification-related protein MEAF6 isoform X1 [K11344]
* MBD2 (139313356): (RefSeq) methyl-CpG-binding domain protein 2 [K11590]
* MBD3 (139308290): (RefSeq) methyl-CpG-binding domain protein 3 [K11591]
* CHD3 (139324631): (RefSeq) chromodomain-helicase-DNA-binding protein 3 [K11642; EC 5.6.2.-]
* CHD4 (139313075): (RefSeq) chromodomain-helicase-DNA-binding protein 4 [K11643; EC 5.6.2.-]
* SMARCA4 (139312984): (RefSeq) transcription activator BRG1 isoform X1 [K11647; EC 5.6.2.-]
* SMARCA2 (139313183): (RefSeq) probable global transcription activator SNF2L2 isoform X1 [K11647; EC 5.6.2.-]
* SMARCB1 (139321560): (RefSeq) SWI/SNF-related matrix-associated actin-dependent regulator of chromatin subfamily B member 1 isoform X1 [K11648]
* SMARCC2 (139312774): (RefSeq) SWI/SNF complex subunit SMARCC2 isoform X1 [K11649]
* SMARCD1 (139312761): (RefSeq) SWI/SNF-related matrix-associated actin-dependent regulator of chromatin subfamily D member 1 [K11650]
* SMARCD3 (139317398): (RefSeq) SWI/SNF-related matrix-associated actin-dependent regulator of chromatin subfamily D member 3 isoform X1 [K11650]
* ACTL6B (139324924): (RefSeq) actin-like protein 6B [K11652]
* ARID1B (139308791): (RefSeq) AT-rich interactive domain-containing protein 1B [K11653]
* ARID1A (139321239): (RefSeq) AT-rich interactive domain-containing protein 1A [K11653]
* SMARCA5 (139320662): (RefSeq) SWI/SNF-related matrix-associated actin-dependent regulator of chromatin subfamily A member 5 isoform X1 [K11654; EC 5.6.2.-]
* BAZ1A (139314682): (RefSeq) bromodomain adjacent to zinc finger domain protein 1A isoform X1 [K11655]
* CHRAC1 (139315577): (RefSeq) chromatin accessibility complex protein 1 [K11656]
* RSF1 (139316322): (RefSeq) remodeling and spacing factor 1 isoform X1 [K11657]
* BAZ1B (139308538): (RefSeq) tyrosine-protein kinase BAZ1B [K11658]
* MTA3 (139320254): (RefSeq) metastasis-associated protein MTA3 [K11660]
* MTA2 (139321724): (RefSeq) metastasis-associated protein MTA2 isoform X1 [K11660]
* SRCAP (139317499): (RefSeq) helicase SRCAP isoform X1 [K11661; EC 5.6.2.-]
* ACTR6 (139319238): (RefSeq) actin-related protein 6 [K11662]
* ZNHIT1 (139324652): (RefSeq) zinc finger HIT domain-containing protein 1 isoform X1 [K11663]
* VPS72 (139321681): (RefSeq) LOW QUALITY PROTEIN: vacuolar protein sorting-associated protein 72 homolog [K11664]
* INO80 (139314390): (RefSeq) chromatin-remodeling ATPase INO80 isoform X1 [K11665; EC 5.6.2.-]
* INO80B (139320506): (RefSeq) INO80 complex subunit B [K11666]
* INO80D (139327097): (RefSeq) INO80 complex subunit D [K11668]
* INO80E (139317455): (RefSeq) INO80 complex subunit E [K11669]
* NFRKB (139323187): (RefSeq) nuclear factor related to kappa-B-binding protein [K11671]
* ACTR5 (139314369): (RefSeq) actin-related protein 5 [K11672]
* ACTR8 (139309545): (RefSeq) actin-related protein 8 [K11673]
* MCRS1 (139312737): (RefSeq) microspherule protein 1 isoform X1 [K11674]
* 139323745: bromodomain-containing protein 7-like [K11723]
* BRD7 (139323776): (RefSeq) LOW QUALITY PROTEIN: bromodomain-containing protein 7 [K11723]
* SMARCA1 (139322855): (RefSeq) probable global transcription activator SNF2L1 [K11727; EC 5.6.2.-]
* BPTF (139312715): (RefSeq) nucleosome-remodeling factor subunit BPTF [K11728]
* PBRM1 (139312331): (RefSeq) protein polybromo-1 isoform X1 [K11757]
* ARID2 (139319334): (RefSeq) AT-rich interactive domain-containing protein 2 [K11765]
* DPF2 (139321708): (RefSeq) zinc finger protein ubi-d4 isoform X1 [K13196]
* BAZ2A (139312765): (RefSeq) bromodomain adjacent to zinc finger domain protein 2A isoform X1 [K15224]
* SS18L1 (139314473): (RefSeq) calcium-responsive transactivator [K15623]
* SS18 (139314741): (RefSeq) protein SSXT isoform X1 [K15623]
* PHF10 (139322156): (RefSeq) PHD finger protein 10 isoform X1 [K22197]
* DPF3 (139314062): (RefSeq) zinc finger protein DPF3 isoform X1 [K22198]
* DPF1 (139321292): (RefSeq) zinc finger protein neuro-d4 isoform X1 [K22198]
* GATAD2A (139317109): (RefSeq) transcriptional repressor p66-alpha isoform X1 [K23194]
* GATAD2B (139322220): (RefSeq) LOW QUALITY PROTEIN: transcriptional repressor p66-beta [K23194]
* PHF6 (139322573): (RefSeq) PHD finger protein 6 isoform X1 [K23310]
* BACC1 (139324959): (RefSeq) chromatin complexes subunit BAP18 isoform X1 [K23406]
* BCL7B (139318869): (RefSeq) B-cell CLL/lymphoma 7 protein family member B [K25605]
* BCL7A (139322050): (RefSeq) B-cell CLL/lymphoma 7 protein family member A [K25605]
* BICRA (139320891): (RefSeq) BRD4-interacting chromatin-remodeling complex-associated protein [K25612]
* BICRAL (139308661): (RefSeq) BRD4-interacting chromatin-remodeling complex-associated protein-like [K25613]
* CECR2 (139319852): (RefSeq) chromatin remodeling regulator CECR2 [K25830]
* BAZ2B (139314568): (RefSeq) bromodomain adjacent to zinc finger domain protein 2B [K26167]
* CDK2AP1 (139321898): (RefSeq) cyclin-dependent kinase 2-associated protein 1 isoform X1 [K26454]
* CDK2AP2 (139327450): (RefSeq) cyclin-dependent kinase 2-associated protein 2 isoform X1 [K26455]

This pathway is ATP-dependent chromatin remodeling - Pituophis catenifer annectens (San Diego gophersnake).
KEGG pathway pcae03082
Class: Genetic Information Processing > Chromosome
